MapMan bin: Solute transport > channels > CorA family > metal cation transporter (MRS/MGT)
Species: Pisum sativum
Database: MapMan bin assignment (PLAZA 5.0)
Identifier: 24.3.3.1
Parent bin: Solute transport > channels > CorA family

Genes assigned to this bin (12):
Psat6g102840, Psat7g043080, Psat7g062520, Psat6g139360, Psat2g130680, Psat4g227280, Psat6g214600, Psat5g253880, Psat3g060080, Psat3g021840, Psat6g214520, Psat5g308400
